Glutathione metabolism - Actinokineospora auranticolor
KEGG pathway aaur00480
Organism: Actinokineospora auranticolor (Prokaryotes > Bacteria > Actinomycetota > Actinokineospora)
Derived from the reference map by orthology, which does not show that the pathway is active here.
Only part of this genome's gene assignments is listed here.
Class: Metabolism > Metabolism of other amino acids

Reactions
* L-Glutamate => gamma-L-Glutamyl-L-cysteine. ATP + L-Glutamate + L-Cysteine <=> ADP + Orthophosphate + gamma-L-Glutamyl-L-cysteine (R00894, EC 6.3.2.2). Catalysed by glutamate---cysteine ligase: egtA (V5P93_004943).
* Cys-Gly => Glycine + L-Cysteine. Cys-Gly + H2O <=> L-Cysteine + Glycine (R00899, EC 3.4.11.2). Catalysed by aminopeptidase N: pepN (V5P93_001392).
* R-S-Cysteinylglycine => S-Substituted L-cysteine + Glycine. R-S-Cysteinylglycine + H2O <=> S-Substituted L-cysteine + Glycine (R04951, EC 3.4.11.2). Catalysed by aminopeptidase N: pepN.
* NADP+ => NADPH. 6-Phospho-D-gluconate + NADP+ <=> D-Ribulose 5-phosphate + CO2 + NADPH + H+ (R01528, EC 1.1.1.44). Catalysed by 6-phosphogluconate dehydrogenase: gnd (V5P93_000003).
* NADP+ => NADPH. beta-D-Glucose 6-phosphate + NADP+ <=> D-Glucono-1,5-lactone 6-phosphate + NADPH + H+ (R02736, EC 1.1.1.363, 1.1.1.49). Catalysed by glucose-6-phosphate 1-dehydrogenase: zwf (V5P93_004782).
